Protein neddylation in Chenopodium quinoa

Class: Protein modification. Proteins placed by automatic annotation (unreviewed entries).

Other members. Genes: AUR62032477 (A0A803MMH6), AUR62043065 (A0A803NAM5)
